EMBL GEMs Psychrilyobacter atlanticus DSM 19335: Lipopolysaccharide Biosynthesis / Recycling
Organism: Psychrilyobacter atlanticus DSM 19335
57 reactions and 27 genes.
The model file names no subsystems; reactions are grouped by the subsystem or pathway that their identifiers have in BiGG, VMH, KEGG or MetaCyc, so a group may be only a fragment of its pathway.

reaction | equation | compartment | EC | gene rule | PMID
KDOPS: 3-deoxy -D-manno-octulosonic -acid 8-phosphate synthase | D-Arabinose 5-phosphate + H2O + Phosphoenolpyruvate => 3-Deoxy-D-manno-octulosonate 8-phosphate + Phosphate | cytosol | 2.5.1.55 | WP_028856556.1 | -
KDOPP: 3-deoxy-manno-octulosonate-8-phosphatase | H2O + 3-Deoxy-D-manno-octulosonate 8-phosphate => 3-Deoxy-D-manno-2-octulosonate + Phosphate | cytosol | 3.1.3.45 | WP_028855201.1 | -
KDOCT2: 3-deoxy-manno-octulosonate cytidylyltransferase | CTP + 3-Deoxy-D-manno-2-octulosonate => CMP-3-deoxy-D-manno-octulosonate + Diphosphate | cytosol | 2.7.7.38 | WP_028856155.1 | -
MOAT: 3-deoxy-D-manno-octulosonic acid transferase | CMP-3-deoxy-D-manno-octulosonate + 2,3,2'3'-Tetrakis(beta-hydroxymyristoyl)-D-glucosaminyl-1,6-beta-D-glucosamine 1,4'-bisphosphate => CMP + H+ + KDO-lipid IV(A) | cytosol | 2.4.99.12 | WP_051251739.1 | -
MOAT2: 3-deoxy-D-manno-octulosonic acid transferase | CMP-3-deoxy-D-manno-octulosonate + KDO-lipid IV(A) => CMP + H+ + KDO(2)-lipid IV(A) | cytosol | 2.4.99.13 | WP_051251739.1 | -
EDTXS1: Endotoxin Synthesis (lauroyl transferase) | Dodecanoyl-ACP (n-C12:0ACP) + KDO(2)-lipid IV(A) => Acyl carrier protein + KDO(2)-lipid IV(A) with laurate | cytosol | 2.3.1.241 | WP_028855879.1 | -
UAGAAT: UDP-N-acetylglucosamine acyltransferase | (R)-3-Hydroxytetradecanoyl-[acyl-carrier protein] + UDP-N-acetyl-D-glucosamine <=> Acyl carrier protein + UDP-3-O-(3-hydroxytetradecanoyl)-N-acetylglucosamine | cytosol | 2.3.1.129 | WP_028856235.1 or (WP_028855307.1 and WP_028856235.1) | -
UAGAATN: UDP-2-N-acetylglucose-2,3-diamine acyltransferase | (R)-3-Hydroxytetradecanoyl-[acyl-carrier protein] + UDP-2-N-acetylglucose-2,3-diamine <=> Acyl carrier protein + H+ + UDP-3-N-(3-hydroxytetradecanoyl)-2-N-acetylglucosediamine | cytosol | - | - | -
UHGADAN: UDP-3-N-2-N-acetylglucosediamine deacetylase | H2O + UDP-3-N-(3-hydroxytetradecanoyl)-2-N-acetylglucosediamine => Acetate + UDP-3-N-(3-hydroxytetradecanoyl)-glucose-2,3-diamine | cytosol | - | - | -
U23GAATN: UDP-3-N-(3-hydroxymyristoyl)glucosediamine 2-N-acyltransferase | (R)-3-Hydroxytetradecanoyl-[acyl-carrier protein] + UDP-3-N-(3-hydroxytetradecanoyl)-glucose-2,3-diamine => Acyl carrier protein + H+ + UDP-2,3-bis(3-hydroxytetradecanoyl)glucosediamine | cytosol | - | WP_028855729.1 | -
LPADSSN: Lipid A disaccaride synthase (glucosediaminyl) | 2,3-Bis(3-hydroxytetradecanoyl)-beta-D-glucosediamine 1-phosphate + UDP-2,3-bis(3-hydroxytetradecanoyl)glucosediamine => H+ + UDP + Lipid A Disaccharide (glucosediaminyl) | cytosol | - | WP_028856233.1 | -
TDSKN: Tetraacyldisaccharide 4'kinase (glucosediaminyl) | ATP + Lipid A Disaccharide (glucosediaminyl) => ADP + H+ + 2,3,2'3'-Tetrakis(beta-hydroxymyristoyl)-D-glucosaminyl-1,6-beta-D-glucosediaminyl 1,4'-bisphosphate | cytosol | - | WP_028855616.1 | -
MOATN: 3-deoxy-D-manno-octulosonic acid transferase (glucosediaminyl) | CMP-3-deoxy-D-manno-octulosonate + 2,3,2'3'-Tetrakis(beta-hydroxymyristoyl)-D-glucosaminyl-1,6-beta-D-glucosediaminyl 1,4'-bisphosphate => CMP + H+ + KDO-lipid IV(A) (glucosediaminyl) | cytosol | - | WP_051251739.1 | -
MOAT2N: 3-deoxy-D-manno-octulosonic acid transferase (glucosediaminyl) | CMP-3-deoxy-D-manno-octulosonate + KDO-lipid IV(A) (glucosediaminyl) => CMP + H+ + KDO(2)-lipid IV(A) (glucosediaminyl) | cytosol | - | WP_051251739.1 | -
EDTXS1N: Endotoxin Synthesis (lauroyl transferase) (glucosediaminyl) | Dodecanoyl-ACP (n-C12:0ACP) + KDO(2)-lipid IV(A) (glucosediaminyl) => Acyl carrier protein + KDO(2)-lipid IV(A) with laurate (glucosediaminyl) | cytosol | - | - | -
EDTXS2N: Endotoxin Synthesis (myristoyl transferase) (glucosediaminyl) | Myristoyl-ACP (n-C14:0ACP) + KDO(2)-lipid IV(A) with laurate (glucosediaminyl) => Acyl carrier protein + KDO(2)-lipid (A) (glucosediaminyl) | cytosol | - | - | -
HEPT1N: Heptosyltransferase I (LPS core synthesis) (glucosediaminyl) | ADP-L-glycero-D-manno-heptose + KDO(2)-lipid (A) (glucosediaminyl) => ADP + H+ + Heptosyl-kdo2-lipidA (glucosediaminyl) | cytosol | - | WP_028854952.1 | -
HEPT2N: Heptosyltransferase II (LPS core synthesis) (glucosediaminyl) | ADP-L-glycero-D-manno-heptose + Heptosyl-kdo2-lipidA (glucosediaminyl) => ADP + H+ + Heptosyl-heptosyl-kdo2-lipidA (glucosediaminyl) | cytosol | - | WP_028854916.1 | -
GLCTR4N: Glucosyltransferase (LPS core synthesis) (glucosediamine) (glucosyl-(1->4Hep1)-heptosyl-(1->3)-heptosyl-(1->5)-kdo2-lipidA) | UDPglucose + Heptosyl-heptosyl-kdo2-lipidA (glucosediaminyl) => H+ + UDP + Glucosyl-heptosyl-heptosyl-kdo2-lipidA (glucosediamine) | cytosol | - | WP_028854929.1 | -
HEPT5N: Heptosyltransferase (LPS core synthesis) (glucosediamine) (heptosyl-(1->3Hep2)-glucosyl-(1->4Hep1)-heptosyl-(1->3)-heptosyl-(1->5)-kdo2-lipidA) | ADP-L-glycero-D-manno-heptose + Glucosyl-heptosyl-heptosyl-kdo2-lipidA (glucosediamine) => ADP + H+ + Heptosyl-glucosyl-heptosyl-heptosyl-kdo2-lipidA (glucosediamine) | cytosol | - | - | -
GM2LIPAabcpp: Geobacter metallireucens modelified lipid A transport via ABC system (periplasm) | ATP [cytosol] + H2O [cytosol] + Heptosyl-glucosyl-heptosyl-heptosyl-kdo2-lipidA (glucosediamine) [cytosol] => ADP [cytosol] + H+ [cytosol] + Phosphate [cytosol] + Heptosyl-glucosyl-heptosyl-heptosyl-kdo2-lipidA (glucosediamine) [periplasm] | several | - | WP_028856232.1 | -
LA4NTGM2pp: 4-amino-4-deoxy-L-arabinotransferase (LPS lipid A modification, periplasmic face of membrane)) | Undecaprenyl phosphate-4-amino-4-deoxy-L-arabinose + Heptosyl-glucosyl-heptosyl-heptosyl-kdo2-lipidA (glucosediamine) => Undecaprenyl phosphate + 4-Amino-4-deoxy-L-arabinose modified core oligosaccharide lipid A (G. metallireducens, variant 2) | periplasm | - | - | -
GM2LIPAabctex: G. metallireducens core lipid A transport via ABC system (periplasm to extracellular) | ATP [cytosol] + H2O [cytosol] + 4-Amino-4-deoxy-L-arabinose modified core oligosaccharide lipid A (G. metallireducens, variant 2) [periplasm] => ADP [cytosol] + H+ [cytosol] + Phosphate [cytosol] + 4-Amino-4-deoxy-L-arabinose modified core oligosaccharide lipid A (G. metallireducens, variant 2) [extracellular space] | several | - | - | -
UDCPPtppi: Undecaprenyl phosphate transport (cytoplasm to periplasm) | Undecaprenyl phosphate [periplasm] => Undecaprenyl phosphate [cytosol] | several | - | - | -
USHDN: UDP-N-2,N-3-di-(3-hydroxyacyl)glucosediamine pyrophosphatase | H2O + UDP-2,3-bis(3-hydroxytetradecanoyl)glucosediamine => 2 H+ + UMP + 2,3-Bis(3-hydroxytetradecanoyl)-beta-D-glucosediamine 1-phosphate | cytosol | - | - | -
UHGADA: UDP-3-O-acetylglucosamine deacetylase | H2O + UDP-3-O-(3-hydroxytetradecanoyl)-N-acetylglucosamine => Acetate + UDP-3-O-(3-hydroxytetradecanoyl)-D-glucosamine | cytosol | 3.5.1.108 | WP_028856237.1 | -
U23GAAT: UDP-3-O-(3-hydroxymyristoyl)glucosamine acyltransferase | (R)-3-Hydroxytetradecanoyl-[acyl-carrier protein] + UDP-3-O-(3-hydroxytetradecanoyl)-D-glucosamine => Acyl carrier protein + H+ + UDP-2,3-bis(3-hydroxytetradecanoyl)glucosamine | cytosol | 2.3.1.191 | WP_028855729.1 | -
LPADSS: Lipid A disaccaride synthase | 2,3-Bis(3-hydroxytetradecanoyl)-beta-D-glucosaminyl 1-phosphate + UDP-2,3-bis(3-hydroxytetradecanoyl)glucosamine => H+ + Lipid A Disaccharide + UDP | cytosol | 2.4.1.182 | WP_028856233.1 | -
TDSK: Tetraacyldisaccharide 4'kinase | ATP + Lipid A Disaccharide => ADP + H+ + 2,3,2'3'-Tetrakis(beta-hydroxymyristoyl)-D-glucosaminyl-1,6-beta-D-glucosamine 1,4'-bisphosphate | cytosol | 2.7.1.130 | WP_028855616.1 | -
USHD: UDP-sugar hydrolase | H2O + UDP-2,3-bis(3-hydroxytetradecanoyl)glucosamine => 2 H+ + 2,3-Bis(3-hydroxytetradecanoyl)-beta-D-glucosaminyl 1-phosphate + UMP | cytosol | 3.6.1.54 | - | -
EDTXS2: Endotoxin Synthesis (myristoyl transferase) | KDO(2)-lipid IV(A) with laurate + Myristoyl-ACP (n-C14:0ACP) => Acyl carrier protein + KDO(2)-lipid (A) | cytosol | 2.3.1.243 | - | -
HEPT1: Heptosyltransferase I (LPS core synthesis) | ADP-L-glycero-D-manno-heptose + KDO(2)-lipid (A) => ADP + H+ + Heptosyl-kdo2-lipidA | cytosol | 2.4 | WP_028854952.1 | -
HEPT2: Heptosyltransferase II (LPS core synthesis) | ADP-L-glycero-D-manno-heptose + Heptosyl-kdo2-lipidA => ADP + H+ + Heptosyl-heptosyl-kdo2-lipidA | cytosol | 2 | WP_028854916.1 | -
HEPK1: LPS heptose kinase I (LPS core synthesis) | ATP + Heptosyl-heptosyl-kdo2-lipidA => ADP + H+ + Phospho-heptosyl-heptosyl-kdo2-lipidA | cytosol | - | - | -
HEPT3: Heptosyltransferase III (LPS core synthesis) | ADP-L-glycero-D-manno-heptose + Phospho-heptosyl-heptosyl-kdo2-lipidA => ADP + H+ + Heptosyl-phospho-heptosyl-heptosyl-kdo2-lipidA | cytosol | - | - | -
HEPK2: LPS heptose kinase II (LPS core synthesis) | ATP + Heptosyl-phospho-heptosyl-heptosyl-kdo2-lipidA => ADP + H+ + Phospho-heptosyl-phospho-heptosyl-heptosyl-kdo2-lipidA | cytosol | - | WP_037029025.1 | -
MOAT3C: 3-deoxy-D-manno-octulosonic acid transferase III (LPS core biosynthesis) | CMP-3-deoxy-D-manno-octulosonate + Phospho-heptosyl-phospho-heptosyl-heptosyl-kdo2-lipidA => CMP + H+ + Kdo-phospho-heptosyl-phospho-heptosyl-heptosyl-kdo2-lipidA | cytosol | - | - | -
RHAT1: Rhamnosyltransferase I (LPS core biosynthesis) | DTDP-L-rhamnose + Kdo-phospho-heptosyl-phospho-heptosyl-heptosyl-kdo2-lipidA => DTDP + H+ + Inner core oligosaccharide lipid A (E coli) | cytosol | - | - | -
GLCTR1: Glucosyltransferase I (LPS core synthesis) | Inner core oligosaccharide lipid A (E coli) + UDPglucose => Glucosyl-inner core oligosaccharide lipid A + H+ + UDP | cytosol | - | - | -
GALT1: Galactosyltransferase I (LPS core synthesis) | Glucosyl-inner core oligosaccharide lipid A + UDPglucose => Galactosyl-glucosyl-inner core oligosaccharide lipid A + H+ + UDP | cytosol | - | WP_028856700.1 | -
GLCTR2: Glucosyltransferase II (LPS core synthesis) | Galactosyl-glucosyl-inner core oligosaccharide lipid A + UDPglucose => Glucosyl-galactosyl-glucosyl-inner core oligosaccharide lipid A + H+ + UDP | cytosol | - | - | -
GLCTR3: Glucosyltransferase III (LPS core synthesis) | Glucosyl-galactosyl-glucosyl-inner core oligosaccharide lipid A + UDPglucose => Glucosyl-glucosyl-galactosyl-glucosyl-inner core oligosaccharide lipid A + H+ + UDP | cytosol | - | - | -
HEPT4: Heptosyltransferase IV (LPS core synthesis) | ADP-L-glycero-D-manno-heptose + Glucosyl-glucosyl-galactosyl-glucosyl-inner core oligosaccharide lipid A => ADP + Core oligosaccharide lipid A + H+ | cytosol | 2.4.1.56 | WP_028854927.1 | -
COLIPAabcpp: Core oligosaccharide lipid A transport via ABC system (periplasm) | ATP [cytosol] + Core oligosaccharide lipid A [cytosol] + H2O [cytosol] => ADP [cytosol] + H+ [cytosol] + Phosphate [cytosol] + Core oligosaccharide lipid A [periplasm] | several | - | WP_028855155.1 or WP_051251671.1 | -
COLIPAtex: Core oligosaccharide lipid A transport via vector (periplasm to extracellular) | Core oligosaccharide lipid A [periplasm] => Core oligosaccharide lipid A [extracellular space] | several | - | - | -
LIPAabcpp: Lipid A transport via ABC system (periplasm) | ATP [cytosol] + H2O [cytosol] + KDO(2)-lipid (A) [cytosol] => ADP [cytosol] + H+ [cytosol] + Phosphate [cytosol] + KDO(2)-lipid (A) [periplasm] | several | - | WP_028855155.1 or WP_028856232.1 | -
LIPAtex: Lipid A transport via vector (periplasm to extracellular) | KDO(2)-lipid (A) [periplasm] => KDO(2)-lipid (A) [extracellular space] | several | - | - | -
S7PI: Sedoheptulose 7-phosphate isomerase | Sedoheptulose 7-phosphate => D-Glycero-D-manno-heptose 7-phosphate | cytosol | 5.3.1.28 | WP_028856324.1 or WP_028856438.1 | -
GMHEPK: D-glycero-D-manno-heptose 7-phosphate kinase | ATP + D-Glycero-D-manno-heptose 7-phosphate => ADP + D-Glycero-D-manno-heptose 1,7-bisphosphate + H+ | cytosol | - | WP_028856746.1 | -
GMHEPPA: D-glycero-D-manno-heptose 1,7-bisphosphate phosphatase | D-Glycero-D-manno-heptose 1,7-bisphosphate + H2O => D-Glycero-D-manno-heptose 1-phosphate + Phosphate | cytosol | - | WP_028854795.1 | -
GMHEPAT: D-glycero-D-manno-hepose 1-phosphate adenyltransferase | ATP + D-Glycero-D-manno-heptose 1-phosphate + H+ => ADP-D-glycero-D-manno-heptose + Diphosphate | cytosol | 2.7.7.70 | WP_028856746.1 | -
AGMHE: ADP-D-glycero-D-manno-heptose epimerase | ADP-D-glycero-D-manno-heptose => ADP-L-glycero-D-manno-heptose | cytosol | 5.1.3.20 | WP_028855318.1 | -
UACGAMDH: UDP-N-acetylglucosamine 3-dehydrogenase, NAD-dependent | NAD+ + UDP-N-acetyl-D-glucosamine <=> H+ + NADH + UDP-2-acetamido-2-deoxy-alpha-D-ribo-hexopyranos-3-ulose | cytosol | - | - | -
UACGAMOAT: UDP-2-acetamido-2-deoxy-alpha-D-ribo-hexopyranos-3-ulose 3-aminotransferase | L-Glutamate + UDP-2-acetamido-2-deoxy-alpha-D-ribo-hexopyranos-3-ulose <=> 2-Oxoglutarate + UDP-2-N-acetylglucose-2,3-diamine | cytosol | - | WP_028854921.1 | -
UDPKAAT: UDP-4''-ketopentose:UDP-4-amino-4-deoxy-L-arabinose aminotransferase | L-Glutamate + UDP-4-keto-pyranose <=> 2-Oxoglutarate + Uridine 5''-diphospho-{beta}-4-deoxy-4-amino-L-arabinose | cytosol | 2.6.1.87 | WP_028855463.1 | -
UDPGDC: UDP-glucuronate C-4'' decarboxylase | NAD+ + UDP-D-glucuronate => CO2 + NADH + UDP-4-keto-pyranose | cytosol | 1.1.1.305 | - | -
ULA4Ntppi: Transport (cytoplasm to periplasm) | Undecaprenyl phosphate-4-amino-4-deoxy-L-arabinose [cytosol] => Undecaprenyl phosphate-4-amino-4-deoxy-L-arabinose [periplasm] | several | - | - | -

Genes: WP_028855318.1, WP_028855155.1, WP_051251671.1, WP_028855879.1, WP_028856700.1, WP_028854929.1, WP_028856232.1, WP_028856746.1, WP_028854795.1, WP_037029025.1, WP_028854952.1, WP_028854916.1, WP_028854927.1, WP_028856155.1, WP_028855201.1, WP_028856556.1, WP_028856233.1, WP_051251739.1, WP_028856324.1, WP_028856438.1, WP_028855616.1, WP_028855729.1, WP_028854921.1, WP_028856235.1, WP_028855307.1, WP_028855463.1, WP_028856237.1